A KEGG organism pathway
Organism: Isosphaera pallida (Prokaryotes > Bacteria > Planctomycetota > Isosphaera)
Projected from a reference pathway through KEGG orthologs, so not all of it need apply to this organism.

Reaction sequence 1 (genes listed for only part of it):
(1) Geranylgeranyl diphosphate => Prephytoene diphosphate. 2 Geranylgeranyl diphosphate <=> Diphosphate + Prephytoene diphosphate (R02065, EC 2.5.1.32). Catalysed by 15-cis-phytoene synthase: Isop_3498, Isop_1566.
(2) Prephytoene diphosphate => 15-cis-Phytoene. Prephytoene diphosphate <=> Diphosphate + 15-cis-Phytoene (R04218, EC 2.5.1.32). Catalysed by 15-cis-phytoene synthase: Isop_3498, Isop_1566.
(3) 15-cis-Phytoene => 15,9'-dicis-Phytofluene. Reaction R09653. No gene is listed for this step.
(4) 15,9'-dicis-Phytofluene => 9,15,9'-tricis-zeta-Carotene. Reaction R09654. No gene is listed for this step.
(5) 9,15,9'-tricis-zeta-Carotene => 9,9'-dicis-zeta-Carotene. Reaction R09655. No gene is listed for this step.
(6) 9,9'-dicis-zeta-Carotene => 7,9,9'-tricis-Neurosporene. Reaction R09656. No gene is listed for this step.
(7) 7,9,9'-tricis-Neurosporene => 7,9,7',9'-tetracis-Lycopene. Reaction R09658. No gene is listed for this step.
(8) 7,9,7',9'-tetracis-Lycopene => Lycopene. Reaction R07512. No gene is listed for this step.
(9) From the product of step 2: 15-cis-Phytoene => all-trans-Phytofluene. 15-cis-Phytoene + Acceptor <=> all-trans-Phytofluene + Reduced acceptor (R09692, EC 1.3.99.28, 1.3.99.29, 1.3.99.31). Catalysed by phytoene desaturase: Isop_1567.
(10) all-trans-Phytofluene => all-trans-zeta-Carotene. all-trans-Phytofluene + Acceptor <=> all-trans-zeta-Carotene + Reduced acceptor (R04787, EC 1.3.99.28, 1.3.99.29, 1.3.99.31). Catalysed by phytoene desaturase: Isop_1567.
(11) all-trans-zeta-Carotene => all-trans-Neurosporene. all-trans-zeta-Carotene + Reduced acceptor + Oxygen <=> all-trans-Neurosporene + 2 H2O + Acceptor (R04798, EC 1.3.99.26, 1.3.99.28, 1.3.99.31). Catalysed by phytoene desaturase: Isop_1567.
(12) all-trans-Neurosporene => Lycopene. all-trans-Neurosporene + Reduced acceptor + Oxygen <=> Lycopene + Acceptor + 2 H2O (R04800, EC 1.3.99.26, 1.3.99.31). Catalysed by phytoene desaturase: Isop_1567.

Reaction sequence 2 (genes listed for only part of it):
(1) Lycopene <=> gamma-Carotene (R05341, EC 5.5.1.19). Catalysed by lycopene beta-cyclase: Isop_3503.
(2) gamma-Carotene <=> beta-Carotene (R03824, EC 5.5.1.19). Catalysed by lycopene beta-cyclase: Isop_3503.
(3) beta-Carotene => beta-Cryptoxanthin. Reaction R07558. No gene is listed for this step.
(4) beta-Cryptoxanthin => Zeaxanthin. Reaction R07559. No gene is listed for this step.

Further reactions:
  Lycopene => 1-Hydroxy-1,2-dihydrolycopene. Lycopene + H2O <=> 1-Hydroxy-1,2-dihydrolycopene (R07519, EC 4.2.1.131). Catalysed by carotenoid 1,2-hydratase: Isop_1565.
  Anhydrorhodovibrin => Rhodovibrin. Anhydrorhodovibrin + H2O <=> Rhodovibrin (R07522, EC 4.2.1.131). Catalysed by carotenoid 1,2-hydratase: Isop_1565.
  gamma-Carotene => 1'-Hydroxy-gamma-carotene. gamma-Carotene + H2O <=> 1'-Hydroxy-gamma-carotene (R07516, EC 4.2.1.131). Catalysed by carotenoid 1,2-hydratase: Isop_1565.
  delta-Carotene <=> alpha-Carotene (R06962, EC 5.5.1.19). Catalysed by lycopene beta-cyclase: Isop_3503.
  Prephytoene diphosphate => 15-cis-Phytoene. Prephytoene diphosphate <=> all-trans-Phytoene + Diphosphate (R07270, EC 2.5.1.32). Catalysed by 15-cis-phytoene synthase: Isop_3498, Isop_1566.
  all-trans-Neurosporene <=> beta-Zeacarotene (R04801, EC 5.5.1.19). Catalysed by lycopene beta-cyclase: Isop_3503.
  beta-Zeacarotene <=> 7,8-Dihydro-beta-carotene (R07856, EC 5.5.1.19). Catalysed by lycopene beta-cyclase: Isop_3503.
  all-trans-Neurosporene => Chloroxanthin. all-trans-Neurosporene + H2O <=> Chloroxanthin (R07532, EC 4.2.1.131). Catalysed by carotenoid 1,2-hydratase: Isop_1565.
  Spheroidene => Hydroxyspheroidene. Spheroidene + H2O <=> Hydroxyspheroidene (R07536, EC 4.2.1.131). Catalysed by carotenoid 1,2-hydratase: Isop_1565.
  Spheroidenone => Hydroxyspheroidenone. Spheroidenone + H2O <=> Hydroxyspheroidenone (R07539, EC 4.2.1.131). Catalysed by carotenoid 1,2-hydratase: Isop_1565.
  3,4-Dihydroanhydrorhodovibrin => 3',4'-Dihydrorhodovibrin. 3,4-Dihydroanhydrorhodovibrin + H2O <=> 3',4'-Dihydrorhodovibrin (R07528, EC 4.2.1.131). Catalysed by carotenoid 1,2-hydratase: Isop_1565.
  Chlorobactene => Hydroxychlorobactene. Chlorobactene + H2O <=> Hydroxychlorobactene (R07543, EC 4.2.1.131). Catalysed by carotenoid 1,2-hydratase: Isop_1565.

Name of this pathway: Carotenoid biosynthesis - Isosphaera pallida
KEGG pathway ipa00906
Class: Metabolism > Metabolism of terpenoids and polyketides

Modules complete in this genome:
  Lycopene biosynthesis, geranylgeranyl-PP => lycopene (M00097)
